beta-Alanine metabolism - Arcanobacterium hippocoleae
KEGG pathway ahx00410
Organism: Arcanobacterium hippocoleae (Prokaryotes > Bacteria > Actinomycetota > Arcanobacterium)
Projected from a reference pathway through KEGG orthologs, so not all of it need apply to this organism.
Only part of this genome's gene assignments is listed here.
Class: Metabolism > Metabolism of other amino acids

Reactions
- beta-Alanine => Pantothenate. ATP + (R)-Pantoate + beta-Alanine <=> AMP + Diphosphate + Pantothenate (R02473, EC 6.3.2.1). Catalysed by pantoate--beta-alanine ligase: panC (RQN30_09325).
